# Pentose and glucuronate interconversions - Hydractinia symbiolongicarpus
KEGG pathway hsy00040
Organism: Hydractinia symbiolongicarpus (Eukaryotes > Animals > other Eumetazoa > Cnidarians)
The steps and any description are KEGG's general ones. This genome's genes are matched to them by orthology.
Class: Metabolism > Carbohydrate metabolism

[Glucuronate pathway (uronate pathway) (module M00014, partly present)]
1) UDP-glucose <=> UDP-glucuronate. UDP-glucose + H2O + 2 NAD+ <=> UDP-glucuronate + 2 NADH + 2 H+ (R00286, EC 1.1.1.22). Catalysed by UDPglucose 6-dehydrogenase: 130613415, 130642062.
2) UDP-glucuronate <=> beta-D-Glucuronoside. Reaction R01383. No gene is listed for this step.
3) beta-D-Glucuronoside => D-Glucuronate. H2O + beta-D-Glucuronoside <=> D-Glucuronate + Alcohol (R01478, EC 3.2.1.31). Catalysed by beta-glucuronidase: 130623768.
4) D-Glucuronate <=> L-Gulonate. L-Gulonate + NADP+ <=> D-Glucuronate + NADPH + H+ (R01481, EC 1.1.1.2). Catalysed by alcohol dehydrogenase (NADP+): 130623454, 130629652, 130629683.
5) L-Gulonate <=> 3-Dehydro-L-gulonate. L-Gulonate + NAD+ <=> 3-Dehydro-L-gulonate + NADH + H+ (R02640, EC 1.1.1.45). Catalysed by L-gulonate 3-dehydrogenase: 130645359.
6) 3-Dehydro-L-gulonate <=> L-Xylulose. 3-Dehydro-L-gulonate <=> L-Xylulose + CO2 (R01905, EC 4.1.1.34). Catalysed by dehydro-L-gulonate decarboxylase: 130623000.
7) L-Xylulose <=> Xylitol. Xylitol + NADP+ <=> L-Xylulose + NADPH + H+ (R01904, EC 1.1.1.10). Catalysed by L-xylulose reductase: 130649355.
8) Xylitol <=> D-Xylulose. Xylitol + NAD+ <=> D-Xylulose + NADH + H+ (R01896, EC 1.1.1.14). Catalysed by L-iditol 2-dehydrogenase: 130645261.
9) D-Xylulose <=> D-Xylulose 5-phosphate. ATP + D-Xylulose <=> ADP + D-Xylulose 5-phosphate (R01639, EC 2.7.1.17). Catalysed by xylulokinase: 130614790.

[Further reactions]
- D-Glucose 1-phosphate => UDP-glucose. UTP + D-Glucose 1-phosphate <=> Diphosphate + UDP-glucose (R00289, EC 2.7.7.9). Catalysed by UTP--glucose-1-phosphate uridylyltransferase: 130656547.
- D-Xylose => D-Xylonolactone. D-Xylose + NADP+ <=> D-Xylonolactone + NADPH + H+ (R01430, EC 1.1.1.179). Catalysed by dihydrodiol dehydrogenase / D-xylose 1-dehydrogenase (NADP): 130630338, 130648075.
- D-Ribulose 5-phosphate <=> D-Xylulose 5-phosphate (R01529, EC 5.1.3.1). Catalysed by ribulose-phosphate 3-epimerase: 130621125.
- D-Ribitol 5-phosphate <=> CDP-ribitol. CTP + D-Ribitol 5-phosphate <=> Diphosphate + CDP-ribitol (R02921, EC 2.7.7.40). Catalysed by D-ribitol-5-phosphate cytidylyltransferase: 130622141.
- D-Arabitol <=> D-Xylulose. D-Arabitol + NADP+ <=> D-Xylulose + NADPH + H+ (R07143, EC 1.1.1.287). Catalysed by D-arabinitol dehydrogenase (NADP+): 130647422, 130649457.
- D-Arabitol <=> D-Ribulose. D-Arabitol + NADP+ <=> D-Ribulose + NADPH + H+ (R07144, EC 1.1.1.287). Catalysed by D-arabinitol dehydrogenase (NADP+): 130647422, 130649457.
